tRNA modification in Cetobacterium somerae CS2105-BJ

Genome GCF_022430525.1 (Fusobacteriota); 38 of 67 orthologous groups present.

- DusA, tRNA-dihydrouridine synthase (COG0042; EC 1.3.1.91): MKD34_RS02480 (WP_240219582.1, 312 aa)
  (1) 5,6-dihydrouridine(20) in tRNA + NADP(+) = uridine(20) in tRNA + NADPH + H(+). (2) 5,6-dihydrouridine(20) in tRNA + NAD(+) = uridine(20) in tRNA + NADH + H(+)
- MiaA, tRNA A37 N6-isopentenylltransferase MiaA (COG0324; EC 2.5.1.75): MKD34_RS08040 (WP_240218995.1, 298 aa)
  adenosine(37) in tRNA + dimethylallyl diphosphate = N(6)-dimethylallyladenosine(37) in tRNA + diphosphate
- MiaB, tRNA A37 methylthiotransferase MiaB (COG0621; EC 2.8.4.3): MKD34_RS03360 (WP_023049558.1, 446 aa), MKD34_RS07635 (WP_240218932.1, 436 aa), MKD34_RS07990 (WP_240218986.1, 440 aa)
  N(6)-dimethylallyladenosine(37) in tRNA + (sulfur carrier)-SH + AH2 + 2 S-adenosyl-L-methionine = 2-methylsulfanyl-N(6)-dimethylallyladenosine(37) in tRNA + (sulfur carrier)-H + 5'-deoxyadenosine + L-methionine + A + S-adenosyl-L-homocysteine + 2 H(+)
- TsaB, tRNA A37 threonylcarbamoyladenosine modification protein TsaB (COG1214): MKD34_RS07285 (WP_185891081.1, 223 aa)
- TsaC, tRNA A37 threonylcarbamoyladenosine synthetase subunit TsaC/SUA5/YrdC (COG0009; EC 2.7.7.87): MKD34_RS07775 (WP_240218952.1, 211 aa)
  L-threonine + hydrogencarbonate + ATP = L-threonylcarbamoyladenylate + diphosphate + H2O
- TsaD, tRNA A37 threonylcarbamoyltransferase TsaD (COG0533; EC 2.3.1.234): MKD34_RS02475 (WP_240219581.1, 336 aa)
  L-threonylcarbamoyladenylate + adenosine(37) in tRNA = N(6)-L-threonylcarbamoyladenosine(37) in tRNA + AMP + H(+)
- TsaE, tRNA A37 threonylcarbamoyladenosine biosynthesis protein TsaE (COG0802): MKD34_RS07290 (WP_240218891.1, 158 aa)
- TcdA, tRNA A37 threonylcarbamoyladenosine dehydratase (COG1179): MKD34_RS02305 (WP_240219551.1, 241 aa)
- Bud32, tRNA A37 threonylcarbamoyltransferase component Bud32 (COG3642): MKD34_RS00730 (WP_240219243.1, 229 aa), MKD34_RS02440 (WP_240219574.1, 223 aa)
- Trm11, tRNA G10 N-methylase Trm11 (COG1041; EC 2.1.1.214): MKD34_RS12550 (WP_240221885.1, 311 aa)
  guanosine(10) in tRNA + S-adenosyl-L-methionine = N(2)-methylguanosine(10) in tRNA + S-adenosyl-L-homocysteine + H(+)
- TrmB, tRNA G46 N7-methylase TrmB (COG0220; EC 2.1.1.33): MKD34_RS03200 (WP_023051878.1, 233 aa)
  guanosine(46) in tRNA + S-adenosyl-L-methionine = N(7)-methylguanosine(46) in tRNA + S-adenosyl-L-homocysteine
- TrmD, tRNA G37 N-methylase TrmD (COG0336; EC 2.1.1.228): MKD34_RS05870 (WP_240218681.1, 239 aa)
  guanosine(37) in tRNA + S-adenosyl-L-methionine = N(1)-methylguanosine(37) in tRNA + S-adenosyl-L-homocysteine + H(+)
- MnmA, tRNA U34 2-thiouridine synthase MnmA/TrmU, contains the PP-loop ATPase domain (COG0482; EC 2.8.1.13): MKD34_RS04500 (WP_240218355.1, 351 aa), MKD34_RS06610 (WP_240218803.1, 330 aa), MKD34_RS08175 (WP_240219019.1, 347 aa)
  S-sulfanyl-L-cysteinyl-[protein] + uridine(34) in tRNA + AH2 + ATP = 2-thiouridine(34) in tRNA + L-cysteinyl-[protein] + A + AMP + diphosphate + H(+)
- MnmE, tRNA U34 5-carboxymethylaminomethyl modifying GTPase MnmE/TrmE (COG0486): MKD34_RS09025 (WP_240219112.1, 455 aa)
- MnmG, tRNA U34 5-carboxymethylaminomethyl modifying enzyme MnmG/GidA (COG0445): MKD34_RS03030 (WP_240219655.1, 629 aa), MKD34_RS09020 (WP_240219111.1, 616 aa)
- PcnB, tRNA nucleotidyltransferase/poly(A) polymerase (COG0617; EC 2.7.7.72): MKD34_RS07385 (WP_240218907.1, 401 aa)
  a tRNA precursor + 2 CTP + ATP = a tRNA with a 3' CCA end + 3 diphosphate
- QueA, S-adenosylmethionine:tRNA-ribosyltransferase-isomerase (queuine synthetase) (COG0809; EC 2.4.99.17): MKD34_RS07585 (WP_240218927.1, 343 aa)
  7-aminomethyl-7-carbaguanosine(34) in tRNA + S-adenosyl-L-methionine = epoxyqueuosine(34) in tRNA + adenine + L-methionine + 2 H(+)
- QueD, 6-pyruvoyl-tetrahydropterin synthase (COG0720; EC 4.1.2.50): MKD34_RS00685 (WP_240219234.1, 187 aa)
  7,8-dihydroneopterin 3'-triphosphate + H2O = 6-carboxy-5,6,7,8-tetrahydropterin + triphosphate + acetaldehyde + 2 H(+)
- QueE, 7-carboxy-7-deazaguanine synthase NrdG/QueE (COG0602; EC:4.3.99.3): MKD34_RS11040 (WP_240220362.1, 169 aa)
  6-carboxy-5,6,7,8-tetrahydropterin + H(+) = 7-carboxy-7-carbaguanine + NH4(+)
- SelU, tRNA 2-selenouridine synthase SelU, contains rhodanese domain (COG2603; EC 2.5.1.-): MKD34_RS03510 (WP_240219737.1, 346 aa)
- SpoU, tRNA G18 (ribose-2'-O)-methylase SpoU (COG0566; EC 2.1.1.34): MKD34_RS05975 (WP_240218698.1, 254 aa), MKD34_RS08900 (WP_023050517.1, 236 aa)
  guanosine(18) in tRNA + S-adenosyl-L-methionine = 2'-O-methylguanosine(18) in tRNA + S-adenosyl-L-homocysteine + H(+)
- TadA, tRNA(Arg) A34 adenosine deaminase TadA (COG0590; EC 3.5.4.33): MKD34_RS03900 (WP_240219843.1, 159 aa)
  adenosine(34) in tRNA + H2O + H(+) = inosine(34) in tRNA + NH4(+)
- RluF, tRNA(Tyr)-35 pseudouridylate synthase RluF (COG1187): MKD34_RS04310 (WP_240218320.1, 226 aa), MKD34_RS06850 (WP_185892089.1, 234 aa), MKD34_RS07240 (WP_240218883.1, 228 aa)
- Tgt, Queuine/archaeosine tRNA-ribosyltransferase (COG0343; EC 2.4.2.29): MKD34_RS03180 (WP_240219681.1, 388 aa)
  7-aminomethyl-7-carbaguanine + guanosine(34) in tRNA = 7-aminomethyl-7-carbaguanosine(34) in tRNA + guanine
- TilS, tRNA(Ile)-lysidine synthase TilS/MesJ or tRNA-C32 2-thiocytidine synthase TtcA (COG0037; EC 6.3.4.19;EC 2.8.1.-): MKD34_RS06200 (WP_240218736.1, 446 aa), MKD34_RS06245 (WP_240218743.1, 314 aa), MKD34_RS06250 (WP_240218744.1, 268 aa)
  cytidine(34) in tRNA(Ile2) + L-lysine + ATP = lysidine(34) in tRNA(Ile2) + AMP + diphosphate + H(+)
- TmcAL, tRNA(Met) C34-N4-acetylcytidine synthase TmcAL (COG1323; EC 6.3.4.-): MKD34_RS07390 (WP_240218908.1, 387 aa)
- Trm4, tRNA-C34 or C48 C5-methylase Trm4/Trm9 (COG0144; EC:2.1.1.229;EC 2.1.1.-): MKD34_RS06085 (WP_240218718.1, 433 aa)
  5-(carboxymethyl)uridine(34) in tRNA + S-adenosyl-L-methionine = 5-(2-methoxy-2-oxoethyl)uridine(34) in tRNA + S-adenosyl-L-homocysteine
- TrmA, tRNA/tmRNA/rRNA uracil-C5-methylase, TrmA/RlmC/RlmD family (COG2265; EC 2.1.1.35;EC 2.1.1.189;EC 2.1.1.190): MKD34_RS03385 (WP_240219714.1, 453 aa)
  uridine(54) in tRNA + S-adenosyl-L-methionine = 5-methyluridine(54) in tRNA + S-adenosyl-L-homocysteine + H(+); uridine(747) in 23S rRNA + S-adenosyl-L-methionine = 5-methyluridine(747) in 23S rRNA + S-adenosyl-L-homocysteine + H(+); uridine(1939) in 23S rRNA + S-adenosyl-L-methionine = 5-methyluridine(1939) in 23S rRNA + S-adenosyl-L-homocysteine + H(+)
- TrmFO, Folate-dependent tRNA-U54 methylase TrmFO/GidA (COG1206; EC 2.1.1.74): MKD34_RS02380 (WP_240220037.1, 435 aa)
  (1) uridine(54) in tRNA + (6R)-5,10-methylene-5,6,7,8-tetrahydrofolate + NADH + H(+) = 5-methyluridine(54) in tRNA + (6S)-5,6,7,8-tetrahydrofolate + NAD(+). (2) uridine(54) in tRNA + (6R)-5,10-methylene-5,6,7,8-tetrahydrofolate + NADPH + H(+) = 5-methyluridine(54) in tRNA + (6S)-5,6,7,8-tetrahydrofolate + NADP(+)
- CmoB, tRNA-U34 carboxymethyltransferase CmoB (COG0500; EC 2.5.1.-): MKD34_RS07090 (WP_240218865.1, 400 aa)
- CmoM, tRNA-U34 5-carboxymethoxyuridine methylase CmoM (COG2227; EC:2.1.1.-): MKD34_RS12485 (WP_240221854.1, 243 aa)
- TapT, tRNA-U47 aminocarboxypropyltransferase TapT (COG1187; EC:2.5.1.25): MKD34_RS04310 (WP_240218320.1, 226 aa), MKD34_RS06850 (WP_185892089.1, 234 aa), MKD34_RS07240 (WP_240218883.1, 228 aa)
  a uridine in tRNA + S-adenosyl-L-methionine = a 3-[(3S)-3-amino-3-carboxypropyl]uridine in tRNA + S-methyl-5'-thioadenosine + H(+)
- TrmL, tRNA(Leu) C34 or U34 (ribose-2'-O)-methylase TrmL, contains SPOUT domain (COG0219; EC 2.1.1.207): MKD34_RS03325 (WP_240219711.1, 152 aa)
  (1) cytidine(34) in tRNA + S-adenosyl-L-methionine = 2'-O-methylcytidine(34) in tRNA + S-adenosyl-L-homocysteine + H(+). (2) 5-carboxymethylaminomethyluridine(34) in tRNA(Leu) + S-adenosyl-L-methionine = 5-carboxymethylaminomethyl-2'-O-methyluridine(34) in tRNA(Leu) + S-adenosyl-L-homocysteine + H(+)
- TrmN6, tRNA1(Val) A37 N6-methylase TrmN6 (COG4123; EC 2.1.1.223): MKD34_RS02165 (WP_240219527.1, 251 aa), MKD34_RS02350 (WP_240219559.1, 224 aa), MKD34_RS12250 (WP_240220770.1, 491 aa)
  adenosine(37) in tRNA1(Val) + S-adenosyl-L-methionine = N(6)-methyladenosine(37) in tRNA1(Val) + S-adenosyl-L-homocysteine + H(+)
- TrmR, tRNA 5-hydroxyU34 O-methylase TrmR/YrrM (COG4122; EC 2.1.1.-): MKD34_RS06090 (WP_240218719.1, 209 aa)
- Trm14, tRNA-G6 N2-methylase Trm14 (COG0116; EC 2.1.1.256): MKD34_RS05450 (WP_240218606.1, 378 aa)
  guanosine(6) in tRNA + S-adenosyl-L-methionine = N(2)-methylguanosine(6) in tRNA + S-adenosyl-L-homocysteine + H(+)
- TruA, tRNA-U38,U39,U40 pseudouridine synthase TruA (COG0101; EC 5.4.99.12): MKD34_RS01735 (WP_240219457.1, 244 aa), MKD34_RS07695 (WP_240218942.1, 283 aa)
  uridine(38/39/40) in tRNA = pseudouridine(38/39/40) in tRNA
- TruB, tRNA-U55 pseudouridine synthase TruB (COG0130; EC 5.4.99.25): MKD34_RS03005 (WP_240219652.1, 285 aa)
  uridine(55) in tRNA = pseudouridine(55) in tRNA
Not found in this genome: MiaE (COG4445), Pcc1 (COG2892), MnmC (COG4121), QueC (COG0603), QueFC (COG0780), QueG (COG1600), CCA1 (COG1746), Cgi121 (COG1617), Gcd14 (COG2519), Pus10 (COG1258), SEN2 (COG1676), Tan1 (COG1818), Thg1 (COG4021), TiaS (COG1571), TmcA (COG1444), Trl1 (COG5324), Trm5 (COG2520), Trm7 (COG0293), TrmJ (COG0565), Dcm (COG0270), TrmK (COG2384), TrmO (COG1720), TrmY (COG1901), Trm1 (COG1867), Trm10 (COG2419), TruD (COG0585), Tyw1 (COG0731), Tyw3 (COG1590),  (COG2117)
